Biotin biosynthesis in Rhodoplanes elegans

Class: Cofactor biosynthesis. Proteins placed by automatic annotation (unreviewed entries).

Sub-pathway: 7,8-diaminononanoate from 8-amino-7-oxononanoate (SAM route)
Step 1 of 1: adenosylmethionine--8-amino-7-oxononanoate transaminase (EC 2.6.1.62). Genes: bioA (CH338_16810, A0A327KFT0), bioA (CH338_13050, A0A327KLI4)
  (8S)-8-amino-7-oxononanoate + S-adenosyl-L-methionine = S-adenosyl-4-methylsulfanyl-2-oxobutanoate + (7R,8S)-7,8-diammoniononanoate [RHEA:16861]

Sub-pathway: biotin from 7,8-diaminononanoate
Step 1 of 2: dethiobiotin synthase (EC 6.3.3.3). Genes: bioD (CH338_16800, A0A327KFP0)
  (7R,8S)-7,8-diammoniononanoate + CO2 + ATP = (4R,5S)-dethiobiotin + ADP + phosphate + 3 H(+) [RHEA:15805]
Step 2 of 2: biotin synthase (EC 2.8.1.6). Genes: bioB (CH338_13065, A0A327KIN7)
  (4R,5S)-dethiobiotin + (sulfur carrier)-SH + 2 reduced [2Fe-2S]-[ferredoxin] + 2 S-adenosyl-L-methionine = (sulfur carrier)-H + biotin + 2 5'-deoxyadenosine + 2 L-methionine + 2 oxidized [2Fe-2S]-[ferredoxin] [RHEA:22060]

Not placed at a step:
Member: 8-amino-7-oxononanoate synthase (EC 2.3.1.47). Genes: bioF (CH338_16805, A0A327KHJ1)
  6-carboxyhexanoyl-[ACP] + L-alanine + H(+) = (8S)-8-amino-7-oxononanoate + holo-[ACP] + CO2 [RHEA:42288]
